Fatty acid beta-oxidation in Mangrovibacter phragmitis

Class: Lipid metabolism. Proteins placed by automatic annotation (unreviewed entries).

Member: long-chain-acyl-CoA dehydrogenase (EC 1.3.8.8); medium-chain acyl-CoA dehydrogenase (EC 1.3.8.7). Genes: fadE (A9B99_20340, A0A1B7L5X1)
  a long-chain 2,3-saturated fatty acyl-CoA + oxidized [electron-transfer flavoprotein] + H(+) = a long-chain (2E)-enoyl-CoA + reduced [electron-transfer flavoprotein] [RHEA:17721]
  a medium-chain 2,3-saturated fatty acyl-CoA + oxidized [electron-transfer flavoprotein] + H(+) = a medium-chain (2E)-enoyl-CoA + reduced [electron-transfer flavoprotein] [RHEA:14477]
Member: acetyl-CoA C-acyltransferase (EC 2.3.1.16). Genes: fadA (A9B99_21680, A0A1B7L586), fadI (A9B99_05330, A0A1B7LA44)
  an acyl-CoA + acetyl-CoA = a 3-oxoacyl-CoA + CoA [RHEA:21564]
Member: 3-hydroxyacyl-CoA dehydrogenase (EC 1.1.1.35). Genes: A9B99_21685 (A0A1B7L5A6), A9B99_05325 (A0A1B7LA10)
  a (3S)-3-hydroxyacyl-CoA + NAD(+) = a 3-oxoacyl-CoA + NADH + H(+) [RHEA:22432]
